Organism: Halothiobacillus diazotrophicus. Proteins placed by automatic annotation (unreviewed entries).

Sub-pathway: L-homoserine from L-aspartate
Step 1 of 3: aspartate kinase (EC 2.7.2.4). Genes: A9404_10735 (A0A191ZIT5)
  L-aspartate + ATP = 4-phospho-L-aspartate + ADP [RHEA:23776]
Step 2 of 3: aspartate-semialdehyde dehydrogenase (EC 1.2.1.11). Genes: asd (A9404_02980, A0A191ZF42)
  L-aspartate 4-semialdehyde + phosphate + NADP(+) = 4-phospho-L-aspartate + NADPH + H(+) [RHEA:24284]
Step 3 of 3: homoserine dehydrogenase (EC 1.1.1.3). Genes: A9404_03870 (A0A191ZK30)
  L-homoserine + NAD(+) = L-aspartate 4-semialdehyde + NADH + H(+) [RHEA:15757]

Sub-pathway: O-succinyl-L-homoserine from L-homoserine
Step 1 of 1: homoserine O-succinyltransferase (EC 2.3.1.46). Genes: metXS (A9404_06670, A0A191ZKE3)
  L-homoserine + succinyl-CoA = O-succinyl-L-homoserine + CoA [RHEA:22008]

Sub-pathway: L-homocysteine from O-succinyl-L-homoserine
Step 1 of 1. Genes: metZ (A9404_02925, A0A191ZF33)
  O-succinyl-L-homoserine + hydrogen sulfide = L-homocysteine + succinate [RHEA:27826]

Sub-pathway: L-methionine from L-homocysteine (MetE route)
Step 1 of 1: 5-methyltetrahydropteroyltriglutamate--homocysteine S-methyltransferase (EC 2.1.1.14). Genes: metE (A9404_11165, A0A191ZJ16)
  5-methyltetrahydropteroyltri-L-glutamate + L-homocysteine = tetrahydropteroyltri-L-glutamate + L-methionine [RHEA:21196]

Sub-pathway: L-methionine from L-homocysteine (MetH route)
Step 1 of 1: methionine synthase (EC 2.1.1.13). Genes: A9404_00640 (A0A191ZK09)
  (6S)-5-methyl-5,6,7,8-tetrahydrofolate + L-homocysteine = (6S)-5,6,7,8-tetrahydrofolate + L-methionine [RHEA:11172]

Pathway: L-methionine biosynthesis via de novo pathway (amino-acid biosynthesis) in Halothiobacillus diazotrophicus.
